Pathway: Phenylalanine, tyrosine and tryptophan biosynthesis - Sphingomonas daechungensis
KEGG pathway sdh00400
Organism: Sphingomonas daechungensis (Prokaryotes > Bacteria > Alphaproteobacteria > Sphingomonas)
Projected from a reference pathway through KEGG orthologs, so not all of it need apply to this organism.
Only part of this genome's gene assignments is listed here.
Class: Metabolism > Amino acid metabolism

## Phenylalanine biosynthesis, chorismate => phenylpyruvate => phenylalanine (module M00024, partly present)
(1) Chorismate <=> Prephenate. Reaction R01715.
(2) Prephenate => Phenylpyruvate. Prephenate <=> Phenylpyruvate + H2O + CO2 (R01373, EC 4.2.1.51). Catalysed by prephenate dehydratase: H9L15_00955.
(3) Phenylpyruvate <=> L-Phenylalanine. L-Phenylalanine + 2-Oxoglutarate <=> Phenylpyruvate + L-Glutamate (R00694, EC 2.6.1.57, 2.6.1.9). Catalysed by histidinol-phosphate aminotransferase: H9L15_01185; aromatic-amino-acid transaminase: H9L15_12840.

## Further reactions
Phosphoenolpyruvate + D-Erythrose 4-phosphate => 2-Dehydro-3-deoxy-D-arabino-heptonate 7-phosphate. Phosphoenolpyruvate + D-Erythrose 4-phosphate + H2O <=> 2-Dehydro-3-deoxy-D-arabino-heptonate 7-phosphate + Orthophosphate (R01826, EC 2.5.1.54). Catalysed by 3-deoxy-7-phosphoheptulonate synthase: H9L15_00965.
Shikimate => Shikimate 3-phosphate. ATP + Shikimate <=> ADP + Shikimate 3-phosphate (R02412, EC 2.7.1.71). Catalysed by shikimate kinase: H9L15_01205.
5-O-(1-Carboxyvinyl)-3-phosphoshikimate => Chorismate. 5-O-(1-Carboxyvinyl)-3-phosphoshikimate <=> Chorismate + Orthophosphate (R01714, EC 4.2.3.5). Catalysed by chorismate synthase: aroC (H9L15_00950).
Chorismate => Anthranilate. Chorismate + Ammonia <=> Anthranilate + Pyruvate + H2O (R00985, EC 4.1.3.27). Catalysed by anthranilate synthase component I: H9L15_01105; anthranilate synthase component II: H9L15_01110.
Chorismate => Anthranilate. Chorismate + L-Glutamine <=> Anthranilate + Pyruvate + L-Glutamate (R00986, EC 4.1.3.27). Catalysed by anthranilate synthase component I: H9L15_01105; anthranilate synthase component II: H9L15_01110.
N-(5-Phospho-D-ribosyl)anthranilate <=> 1-(2-Carboxyphenylamino)-1-deoxy-D-ribulose 5-phosphate (R03509, EC 5.3.1.24). Catalysed by phosphoribosylanthranilate isomerase: H9L15_01125.
Indoleglycerol phosphate <=> L-Tryptophan. L-Serine + Indoleglycerol phosphate <=> L-Tryptophan + D-Glyceraldehyde 3-phosphate + H2O (R02722, EC 4.2.1.20). Catalysed by tryptophan synthase alpha chain: trpA (H9L15_01115).
3-(4-Hydroxyphenyl)pyruvate <=> L-Tyrosine. L-Tyrosine + 2-Oxoglutarate <=> 3-(4-Hydroxyphenyl)pyruvate + L-Glutamate (R00734, EC 2.6.1.57, 2.6.1.9). Catalysed by histidinol-phosphate aminotransferase: H9L15_01185; aromatic-amino-acid transaminase: H9L15_12840.
Prephenate => L-Arogenate. Oxaloacetate + L-Arogenate <=> L-Aspartate + Prephenate (R01731, EC 2.6.1.57). Catalysed by aromatic-amino-acid transaminase: H9L15_12840.
L-Arogenate => L-Phenylalanine. L-Arogenate <=> L-Phenylalanine + H2O + CO2 (R00691, EC 4.2.1.51). Catalysed by prephenate dehydratase: H9L15_00955.
Indoleglycerol phosphate <=> Indole. Indoleglycerol phosphate <=> Indole + D-Glyceraldehyde 3-phosphate (R02340, EC 4.2.1.20). Catalysed by tryptophan synthase alpha chain: trpA.
Indole => L-Tryptophan. L-Serine + Indole <=> L-Tryptophan + H2O (R00674, EC 4.2.1.20). Catalysed by tryptophan synthase alpha chain: trpA.
L-Phenylalanine => L-Tyrosine. Tetrahydrobiopterin + L-Phenylalanine + Oxygen <=> Dihydrobiopterin + L-Tyrosine + H2O (R01795, EC 1.14.16.1). Catalysed by phenylalanine-4-hydroxylase: H9L15_05450.
